Organism: Equus caballus

Ligands in cell-cell communication lists:
1. C1QL1: listed by ConnectomeDB2025; inferred from the human pair; PMID 21262840
2. C1QL2: listed by ConnectomeDB2025; inferred from the human pair; PMID 21262840
3. C1QL3: listed by ConnectomeDB2025; inferred from the human pair; PMID 21262840, 33337553
4. C1QL4: listed by ConnectomeDB2025; inferred from the human pair; PMID 21262840
5. RTN4R: listed by ConnectomeDB2025; inferred from the human pair; PMID 34758294
6. RTN4RL1: listed by ConnectomeDB2025; inferred from the human pair; PMID 34758294
7. RTN4RL2: listed by ConnectomeDB2025; inferred from the human pair; PMID 34758294

Receptor: ADGRB3